Tetrahydrofolate biosynthesis in Pseudomonas tritici

Class: Cofactor biosynthesis. Proteins placed by automatic annotation (unreviewed entries).

Sub-pathway: 2-amino-4-hydroxy-6-hydroxymethyl-7,8-dihydropteridine diphosphate from 7,8-dihydroneopterin triphosphate
Step 3 of 4: dihydroneopterin aldolase (EC 4.1.2.25); 7,8-dihydroneopterin epimerase (EC 5.1.99.8). Genes: folB (HU722_0026950, A0A8I0CWY7)
  7,8-dihydroneopterin = 6-hydroxymethyl-7,8-dihydropterin + glycolaldehyde [RHEA:10540]
  7,8-dihydroneopterin = 7,8-dihydromonapterin [RHEA:45328]

Sub-pathway: 7,8-dihydrofolate from 2-amino-4-hydroxy-6-hydroxymethyl-7,8-dihydropteridine diphosphate and 4-aminobenzoate
Step 1 of 2: dihydropteroate synthase (EC 2.5.1.15). Genes: folP (HU722_0025090, A0A8H9YPH6)
  (7,8-dihydropterin-6-yl)methyl diphosphate + 4-aminobenzoate = 7,8-dihydropteroate + diphosphate [RHEA:19949]
Step 2 of 2: tetrahydrofolate synthase (EC 6.3.2.17); dihydrofolate synthase (EC 6.3.2.12). Genes: folC (HU722_0019405, A0A8I0D348)
  (6S)-5,6,7,8-tetrahydrofolyl-(gamma-L-Glu)(n) + L-glutamate + ATP = (6S)-5,6,7,8-tetrahydrofolyl-(gamma-L-Glu)(n+1) + ADP + phosphate + H(+) [RHEA:10580]
  7,8-dihydropteroate + L-glutamate + ATP = 7,8-dihydrofolate + ADP + phosphate + H(+) [RHEA:23584]
  (6R)-5,10-methylenetetrahydrofolyl-(gamma-L-Glu)(n) + L-glutamate + ATP = (6R)-5,10-methylenetetrahydrofolyl-(gamma-L-Glu)(n+1) + ADP + phosphate + H(+) [RHEA:51912]
  10-formyltetrahydrofolyl-(gamma-L-Glu)(n) + L-glutamate + ATP = 10-formyltetrahydrofolyl-(gamma-L-Glu)(n+1) + ADP + phosphate + H(+) [RHEA:51904]

Sub-pathway: 5,6,7,8-tetrahydrofolate from 7,8-dihydrofolate
Step 1 of 1: dihydrofolate reductase (EC 1.5.1.3). Genes: HU722_0027995 (A0A8I0CXE0)
  (6S)-5,6,7,8-tetrahydrofolate + NADP(+) = 7,8-dihydrofolate + NADPH + H(+) [RHEA:15009]

Not placed at a step:
Other members. Genes: folK (HU722_0024985, A0A8I0CWB7), folK (HU722_0026945, A0A8I0CWZ0)
